KBase model GCF_000069025.1: Cysteine and methionine metabolism
Organism: Halobacterium salinarum R1
13 reactions and 10 genes.
The model file names no subsystems; reactions are grouped by the subsystem or pathway that their identifiers have in BiGG, VMH, KEGG or MetaCyc, so a group may be only a fragment of its pathway.

1. acetyl-CoA:L-serine O-acetyltransferase (rxn00423_c0), EC 2.3.1.30
   Acetyl-CoA + L-Serine => CoA + O-Acetyl-L-serine  (cytosol)
   Genes: cysE [OE_RS05775]

2. O3-acetyl-L-serine:hydrogen-sulfide 2-amino-2-carboxyethyltransferase (rxn00649_c0), EC 2.5.1.47, 2.5.1.65
   H2S + O-Acetyl-L-serine => Acetate + L-Cysteine  (cytosol)
   Genes: OE_RS05075

3. O-Acetyl-L-homoserine succinate-lyase (adding cysteine) (rxn02302_c0), EC 2.5.1.48
   L-Cysteine + O-Acetyl-L-homoserine <=> Acetate + H+ + Cystathionine  (cytosol)
   Genes: OE_RS03105

4. L-Cysteine hydrogen-sulfide-lyase (deaminating; pyruvate-forming) (rxn00566_c0), EC 4.1.99.1, 4.4.1.1, 4.4.1.28
   H2O + L-Cysteine => NH3 + Pyruvate + H+ + H2S  (cytosol)
   Genes: OE_RS04565

5. O4-succinyl-L-homoserine:hydrogen sulfide S-(3-amino-3-carboxypropyl)transferase (rxn05957_c0), EC 2.5.1.-, 2.5.1.48
   H2S + O-Succinyl-L-homoserine => Succinate + Homocysteine  (cytosol)
   Genes: OE_RS09460

6. 5-Methyltetrahydropteroyltri-L-glutamate:L-homocysteine S-methyltransferase (rxn03052_c0), EC 2.1.1.14
   Homocysteine + 5-Methyltetrahydropteroyltri-L-glutamate <=> L-Methionine + Tetrahydropteroyltri-L-glutamate  (cytosol)
   Genes: OE_RS04530

7. ATP:L-methionine S-adenosyltransferase (rxn00126_c0), EC 2.5.1.6
   H2O + ATP + L-Methionine => Phosphate + PPi + S-Adenosyl-L-methionine + H+  (cytosol)
   Genes: OE_RS05060

8. L-methionine:oxidized-thioredoxin S-oxidoreductase (rxn06077_c0), EC 1.8.4.13, 1.8.4.14
   H2O + L-Methionine + trdox <=> L-Methionine S-oxide + trdrd  (cytosol)
   Genes: msrA [OE_RS04605]

9. O-acetyl-L-homoserine acetate-lyase (L-homocysteine forming) (rxn06078_c0)
   H2S2O3 + O-Acetyl-L-homoserine + trdrd => Acetate + H+ + Sulfite + Homocysteine + trdox  (cytosol)
   Genes: OE_RS09460

10. S-Adenosyl-L-homocysteine hydrolase (rxn00141_c0), EC 3.3.1.1
   H2O + S-Adenosyl-homocysteine <=> Homocysteine + Adenosine  (cytosol)
   Genes: OE_RS08755

11. O-acetyl-L-homoserine:hydrogen sulfide S-(3-amino-3-carboxypropyl)transferase (rxn00952_c0), EC 2.5.1.49, 4.2.99.10
   H2S + O-Acetyl-L-homoserine => Acetate + Homocysteine  (cytosol)
   Genes: OE_RS09460

12. O-Succinyl-L-homoserine succinate-lyase (deaminating; 2-oxobutanoate-forming) (rxn00740_c0), EC 2.5.1.48, 4.3.1.-
   H2O + O-Succinyl-L-homoserine => NH3 + Succinate + H+ + 2-Oxobutyrate  (cytosol)
   Genes: OE_RS03105

13. Acetyl-CoA:L-homoserine O-acetyltransferase (rxn01303_c0), EC 2.3.1.31
   Acetyl-CoA + L-Homoserine => CoA + O-Acetyl-L-homoserine  (cytosol)
   Genes: metX [OE_RS09455]

Genes: cysE, OE_RS05075, OE_RS09460, OE_RS04530, OE_RS04565, OE_RS05060, OE_RS03105, msrA, metX, OE_RS08755